Other types of O-glycan biosynthesis - Lawsonella clevelandensis
KEGG pathway cbq00514
Organism: Lawsonella clevelandensis (Prokaryotes > Bacteria > Actinomycetota > Lawsonella)
Genes are placed on KEGG's reference pathway by orthology. The organism may not use every step.
Class: Metabolism > Glycan biosynthesis and metabolism

Reactions
- Dolichyl phosphate D-mannose + [Protein]-L-serine <=> Dolichyl phosphate + G13027 (R07620, EC 2.4.1.109). Catalysed by dolichyl-phosphate-mannose-protein mannosyltransferase: AL705_02105.
